L-cysteine biosynthesis in Fusarium coffeatum

Class: Amino-acid biosynthesis. Proteins placed by automatic annotation (unreviewed entries).

Sub-pathway: L-cysteine from L-homocysteine and L-serine
Step 1 of 2: cystathionine beta-synthase (EC 4.2.1.22). Genes: FIESC28_11713 (A0A366QFM4)
  L-homocysteine + L-serine = L,L-cystathionine + H2O [RHEA:10112]
